Organism: Prunus mume
Source: PlantRegMap (part 1 of 2)
Method: promoter motif matches that lie in conserved elements or pass the FunTFBS conservation filter

Targets with a functional binding site (FunTFBS) (725):
LOC103334629, LOC103342264, LOC103337641, LOC103322247, LOC103331617, LOC103326491, LOC103323819, LOC103319035, LOC103339166, LOC103334345, LOC103328168, LOC103318970, LOC103319048, LOC103321813, LOC103322158, LOC103337806, LOC103336591, LOC103332136, LOC103324999, LOC103326783, LOC103320511, LOC103325907, LOC103322243, LOC103343555, LOC103337295,
LOC103319256, LOC103343018, LOC103327411, LOC103332320, LOC103332153, LOC103325880, LOC103343770, LOC103321038, LOC103322079, LOC103328026, LOC103332141, LOC103326705, LOC107880271, LOC103323526, LOC103325515, LOC103323820, LOC103319408, LOC103330292, LOC103342602, TRNAK-UUU, LOC103320637, LOC103330096, LOC103333476, LOC103344546, LOC103323520,
LOC103331665, LOC103338941, LOC103320989, LOC103326745, LOC103318896, LOC103322265, LOC103333779, LOC103333118, LOC103328703, LOC103320577, LOC103322802, LOC103335507, LOC103336640, LOC103327824, LOC103337373, LOC103323026, LOC103319503, LOC103329147, LOC103344629, LOC103341839, LOC103328577, LOC103329787, LOC103334155, LOC103337039, LOC103339483,
LOC103319413, LOC103343362, LOC103340366, LOC103337547, LOC103339047, LOC103333603, LOC103332266, LOC103324187, LOC107880315, LOC103319234, LOC103326031, LOC103327716, LOC103330784, LOC103328774, LOC103327122, LOC103336291, LOC103338862, LOC103326635, LOC103337666, LOC103331181, LOC103333143, LOC103336615, LOC103334688, LOC103335348, LOC107880400,
LOC103322863, LOC103332754, LOC103335567, LOC103321775, LOC103329390, LOC103325048, LOC103324465, LOC103324686, LOC103329000, LOC103336803, LOC103344245, LOC103321651, LOC103344705, LOC103325551, LOC103338133, LOC103328478, LOC103342145, LOC103326700, LOC103333370, LOC103319744, LOC103343706, LOC103318934, LOC103332399, LOC103333610, LOC103332567,
LOC103325646, LOC103333191, LOC103324989, LOC103336165, LOC103342680, LOC103341518, LOC107881255, LOC103330040, LOC103337158, LOC103341446, LOC103332801, LOC103332382, LOC103328210, LOC103342302, LOC103328743, LOC103341290, LOC103334407, LOC103323453, LOC103340004, LOC103336664, LOC103324843, LOC103321272, LOC103319496, LOC103324639, LOC103326709,
LOC103341703, LOC103328424, LOC103324966, LOC103322998, LOC103325436, LOC103341508, LOC103320592, LOC103333756, LOC103324077, LOC103325678, LOC103322892, LOC103339083, LOC103332932, LOC103343150, LOC103323396, LOC103342195, LOC103325869, LOC103320319, LOC103341420, LOC103341566, LOC103330849, LOC103339416, LOC103334988, LOC103343228, LOC103323659,
LOC103336141, LOC103319449, LOC103326310, LOC103321663, LOC103322327, LOC103330635, LOC103328046, LOC103339749, LOC103331801, TRNAG-UCC, LOC103320176, LOC103338224, LOC103324360, LOC103332329, LOC103335289, LOC103334384, LOC103343872, LOC103326240, LOC103319211, LOC103319175, LOC103328256, LOC103322499, LOC103333161, LOC103340299, LOC103338072,
LOC103328102, LOC103340294, LOC103338120, LOC103324958, LOC103325501, LOC103322055, LOC103331336, LOC103320958, LOC103320725, LOC103324273, LOC107880810, LOC103342756, LOC103319579, LOC103342974, LOC103320652, rpl33, LOC103336829, LOC103327540, LOC103323607, LOC103332168, LOC103336031, LOC103329053, LOC103335083, LOC103328322, LOC103339144,
LOC103342752, LOC103331009, LOC103337136, LOC103328341, LOC103338652, LOC103332357, LOC103334457, LOC103335032, LOC103343063, LOC103318641, LOC103327335, LOC103333420, LOC107881722, LOC103337639, LOC103327336, LOC103334520, LOC103330874, LOC103319950, LOC103322412, LOC103342663, LOC103342366, LOC103321784, LOC103325401, LOC103325337, LOC103318926,
LOC103318532, LOC103325914, LOC103329618, LOC103336797, LOC103331027, LOC103332182, LOC103337899, LOC103324443, LOC103331058, LOC107882012, LOC103327515, LOC103321608, LOC103333227, LOC103344513, LOC103329698, LOC103338498, LOC103341953, LOC103330998, LOC103319734, LOC103340500, LOC107881352, LOC103322730, LOC103326361, LOC103327632, LOC103322145,
LOC103335178, LOC103320039, LOC103328180, LOC103331616, LOC103331928, LOC103339403, LOC103328173, LOC103328956, LOC103340609, LOC103341991, LOC103326675, LOC103332297, LOC103330550, LOC103323480, LOC107881168, LOC103331845, LOC103331195, LOC103335747, LOC103325242, LOC103320739, LOC103337594, LOC103337058, LOC103327368, LOC103342293, LOC103332157,
LOC103323941, LOC103322091, LOC103325591, LOC103333862, LOC103328681, LOC103342251, TRNAG-GCC, LOC103319493, LOC103329324, LOC103338439, LOC103337411, LOC103323629, LOC103331409, LOC103326988, LOC103326740, LOC103341532, LOC103319888, LOC103329977, LOC103326876, LOC107880964, LOC103334144, LOC103339502, LOC103320695, TRNAA-UGC, LOC103332064,
LOC103340988, LOC103320965, LOC103322508, TRNAM-CAU, LOC103337222, LOC103329100, LOC103340614, LOC103327587, LOC103342578, LOC103339708, LOC103339107, LOC103328230, LOC103324397, LOC103321823, LOC103339534, LOC103320473, LOC103321188, LOC103342531, LOC107880764, LOC103325227, LOC103330926, LOC103340630, LOC103334590, LOC103320024, LOC103333436,
LOC103323619, LOC103332927, LOC103322949, LOC103319121, LOC103336054, LOC103319716, LOC103321933, LOC107881611, LOC103325786, LOC103339406, LOC103322441, LOC103336440, LOC103333263, LOC103320382, LOC103340681, LOC103326594, LOC103328727, LOC103325321, LOC103328548, LOC103337650, LOC103341792, LOC103333333, LOC103321957, LOC103343671, LOC103342812,
LOC103325634, LOC103326261, LOC103325381, LOC103343397, LOC103321198, LOC103330596, LOC103320191, LOC103341940, LOC103327851, LOC103328094, LOC103320758, LOC107880435, LOC103329823, LOC103322647, LOC103332920, LOC103343261, LOC103339202, LOC103322742, TRNAA-AGC, LOC103333994, LOC103318779, LOC103337900, LOC103341291, LOC103342528, LOC103330910,
LOC103319690, LOC103335950, LOC103337777, LOC103337281, LOC103322665, LOC103337550, LOC103332770, LOC103344699, LOC103333331, LOC103338863, LOC103343744, LOC103336635, LOC103324346, LOC103331405, LOC103327965, LOC103343702, LOC103334764, LOC103324814, LOC103343899, LOC103332665, LOC103319530, LOC103342539, LOC103338774, LOC103321566, LOC103331333,
LOC103333901, LOC103325567, LOC103335334, LOC103332070, LOC103331674, LOC103327834, LOC103332718, LOC103326827, LOC103318872, LOC107880826, LOC103322048, LOC103320115, LOC103334963, LOC103324104, LOC103321646, LOC103341410, LOC103332395, LOC103333698, LOC103323027, LOC103340179, LOC103325095, LOC103322033, LOC103337210, LOC103340171, LOC103319991,
LOC103343178, LOC103329361, LOC107880966, LOC103325190, LOC103336969, LOC103323214, LOC103326253, LOC103333494, LOC103332337, LOC103328490, LOC103322344, LOC103321824, LOC103333144, LOC103342613, LOC103329912, LOC103328323, LOC103329760, LOC103323469, LOC103341864, LOC103324908, LOC103328069, LOC103335153, LOC103336650, LOC103337352, LOC103337477,
LOC103340797, LOC103326792, LOC103330796, LOC103340676, LOC103325310, LOC103323934, LOC103342471, LOC103322520, LOC103321773, LOC103340070, LOC103334908, LOC103319342, LOC103332432, LOC103340234, LOC103343336, LOC103320177, LOC103341436, LOC103327373, LOC103321470, LOC107880645, LOC103336832, LOC103332304, LOC103327993, LOC103324060, LOC103335176,
LOC103342662, LOC103323940, LOC103326629, LOC107880391, LOC103324856, LOC103338052, LOC103328375, LOC103323604, LOC103329241, LOC103328880, LOC103337197, LOC103336535, LOC103337211, LOC103326809, LOC103330452, LOC103319762, LOC103338836, LOC103318733, LOC103323831, LOC103324672, LOC103332804, LOC103326270, LOC103341441, LOC103342025, LOC103328443,
LOC103332336, LOC103330001, LOC103339419, LOC103343121, LOC103339393, LOC103337186, LOC103332083, LOC103339881, LOC103337837, LOC103330847, LOC103336490, LOC103324450, LOC103336358, LOC103337535, LOC103321009, LOC107881091, LOC103337959, LOC103333685, LOC103337857, LOC103342606, LOC103322382, LOC103327556, LOC103342210, LOC103339821, LOC103319466,
LOC103332899, LOC103342734, LOC103340685, LOC103319270, LOC103322937, LOC103336896, LOC103328685, LOC103343787, LOC107881936, LOC103324075, LOC103334511, LOC103326023, LOC103322118, LOC103334946, LOC103343433, LOC103336563, LOC103319550, LOC103328321, LOC103341396, LOC103330405, LOC103335647, LOC103339978, LOC103320705, LOC103339394, LOC103335807,
LOC103338469, LOC103335541, LOC103336085, LOC103325021, LOC103338904, LOC103327949, LOC103326428, LOC103337761, LOC103337599, LOC103327208, LOC103320610, LOC103339313, LOC103338719, LOC103329626, LOC103322176, LOC103332327, LOC103329073, LOC103336928, LOC103333876, LOC103321364, LOC103318732, LOC103335625, LOC103326107, LOC103341029, LOC103326196,
LOC103324569, LOC103321524, LOC103333153, LOC103342432, LOC103335821, LOC103336878, LOC103331852, rps2, LOC103327853, LOC103330234, LOC103326371, LOC103342481, LOC103323516, LOC107880427, LOC103329632, LOC103342143, LOC103324162, LOC103324341, LOC103324676, LOC103332512, LOC103323703, LOC103324131, LOC103328654, LOC103320205, LOC103327457,
LOC103334027, LOC103334662, LOC103322121, LOC103334746, LOC103321338, LOC103335336, LOC103331578, LOC103322185, LOC103338017, LOC103331415, LOC103334159, LOC103321345, LOC103328359, LOC103330885, LOC103339962, LOC103342159, LOC103334685, LOC103340422, LOC103322107, LOC103338984, LOC103342027, LOC103329331, LOC103330064, LOC103339778, LOC103329845,
LOC103333776, LOC103324243, LOC103322941, LOC103327968, LOC103321695, LOC103334842, LOC103328140, LOC103326748, LOC103325437, LOC103323444, LOC103322242, LOC103325347, LOC103322456, LOC103327766, LOC103325167, LOC103340214, LOC103318723, LOC103332176, LOC103339624, LOC103339824, LOC103327577, LOC103326704, LOC103318798, LOC103332428, LOC103319645,
LOC103337702, LOC103341331, LOC103327954, LOC103333623, LOC103335664, LOC103336922, LOC103328498, LOC103327264, LOC103322968, LOC103336059, LOC103322717, LOC103333517, LOC103318625, LOC103330491, LOC103332585, LOC103324441, LOC103335692, LOC103342368, LOC103340536, LOC103322924, LOC103338043, LOC103321129, LOC103339066, LOC103341418, LOC103335448,
LOC103331890, LOC103321763, LOC103327118, LOC103337887, LOC103339933, LOC103331271, LOC103331673, LOC103328267, LOC103344018, LOC103322144, LOC103342013, LOC103328601, LOC103342207, LOC107881171, LOC103338968, LOC103323103, LOC103326001, LOC103320138, LOC103327640, LOC103341567, LOC103339627, LOC103331540, LOC103341442, LOC103325164, LOC103332662

Targets with a motif in a conserved element (3251):
atpH, ETR1, KNAT6, LOC103318539, LOC103318541, LOC103318542, LOC103318571, LOC103318604, LOC103318606, LOC103318614, LOC103318619, LOC103318623, LOC103318631, LOC103318633, LOC103318640, LOC103318643, LOC103318652, LOC103318654, LOC103318660, LOC103318661, LOC103318670, LOC103318671, LOC103318676, LOC103318680, LOC103318688,
LOC103318690, LOC103318691, LOC103318698, LOC103318700, LOC103318702, LOC103318704, LOC103318709, LOC103318717, LOC103318718, LOC103318719, LOC103318720, LOC103318721, LOC103318724, LOC103318726, LOC103318742, LOC103318745, LOC103318747, LOC103318750, LOC103318753, LOC103318768, LOC103318770, LOC103318774, LOC103318782, LOC103318788, LOC103318793,
LOC103318801, LOC103318802, LOC103318803, LOC103318805, LOC103318808, LOC103318809, LOC103318814, LOC103318823, LOC103318827, LOC103318835, LOC103318840, LOC103318873, LOC103318874, LOC103318880, LOC103318881, LOC103318883, LOC103318901, LOC103318902, LOC103318924, LOC103318931, LOC103318935, LOC103318937, LOC103318965, LOC103318978, LOC103318986,
LOC103318996, LOC103319013, LOC103319014, LOC103319018, LOC103319028, LOC103319037, LOC103319046, LOC103319053, LOC103319063, LOC103319078, LOC103319081, LOC103319086, LOC103319094, LOC103319101, LOC103319102, LOC103319105, LOC103319107, LOC103319119, LOC103319129, LOC103319130, LOC103319133, LOC103319138, LOC103319154, LOC103319159, LOC103319177,
LOC103319182, LOC103319184, LOC103319187, LOC103319192, LOC103319199, LOC103319204, LOC103319207, LOC103319214, LOC103319219, LOC103319239, LOC103319242, LOC103319252, LOC103319257, LOC103319268, LOC103319278, LOC103319281, LOC103319301, LOC103319310, LOC103319312, LOC103319314, LOC103319331, LOC103319335, LOC103319359, LOC103319360, LOC103319362,
LOC103319375, LOC103319378, LOC103319390, LOC103319395, LOC103319402, LOC103319433, LOC103319435, LOC103319445, LOC103319461, LOC103319465, LOC103319467, LOC103319476, LOC103319482, LOC103319487, LOC103319494, LOC103319498, LOC103319500, LOC103319510, LOC103319518, LOC103319522, LOC103319523, LOC103319539, LOC103319542, LOC103319544, LOC103319556,
LOC103319573, LOC103319591, LOC103319601, LOC103319605, LOC103319606, LOC103319608, LOC103319613, LOC103319616, LOC103319634, LOC103319639, LOC103319659, LOC103319661, LOC103319673, LOC103319682, LOC103319688, LOC103319695, LOC103319698, LOC103319706, LOC103319707, LOC103319708, LOC103319711, LOC103319712, LOC103319717, LOC103319718, LOC103319724,
LOC103319728, LOC103319735, LOC103319738, LOC103319745, LOC103319746, LOC103319765, LOC103319774, LOC103319778, LOC103319796, LOC103319804, LOC103319805, LOC103319806, LOC103319813, LOC103319829, LOC103319833, LOC103319839, LOC103319843, LOC103319848, LOC103319851, LOC103319856, LOC103319861, LOC103319864, LOC103319865, LOC103319870, LOC103319875,
LOC103319880, LOC103319883, LOC103319894, LOC103319896, LOC103319902, LOC103319924, LOC103319938, LOC103319943, LOC103319944, LOC103319970, LOC103319983, LOC103319989, LOC103319990, LOC103319992, LOC103319997, LOC103319998, LOC103320000, LOC103320009, LOC103320020, LOC103320021, LOC103320034, LOC103320041, LOC103320050, LOC103320052, LOC103320056,
LOC103320059, LOC103320063, LOC103320064, LOC103320078, LOC103320091, LOC103320096, LOC103320105, LOC103320118, LOC103320120, LOC103320123, LOC103320131, LOC103320133, LOC103320149, LOC103320156, LOC103320166, LOC103320173, LOC103320180, LOC103320182, LOC103320183, LOC103320187, LOC103320194, LOC103320197, LOC103320198, LOC103320199, LOC103320213,
LOC103320225, LOC103320227, LOC103320233, LOC103320234, LOC103320254, LOC103320255, LOC103320257, LOC103320262, LOC103320267, LOC103320271, LOC103320279, LOC103320282, LOC103320283, LOC103320285, LOC103320295, LOC103320312, LOC103320322, LOC103320324, LOC103320325, LOC103320327, LOC103320339, LOC103320343, LOC103320348, LOC103320349, LOC103320352,
LOC103320359, LOC103320364, LOC103320379, LOC103320393, LOC103320399, LOC103320417, LOC103320422, LOC103320427, LOC103320429, LOC103320438, LOC103320442, LOC103320445, LOC103320456, LOC103320478, LOC103320486, LOC103320491, LOC103320494, LOC103320496, LOC103320502, LOC103320506, LOC103320507, LOC103320518, LOC103320520, LOC103320531, LOC103320537,
LOC103320543, LOC103320551, LOC103320554, LOC103320559, LOC103320568, LOC103320578, LOC103320594, LOC103320596, LOC103320601, LOC103320613, LOC103320626, LOC103320630, LOC103320631, LOC103320635, LOC103320650, LOC103320651, LOC103320666, LOC103320668, LOC103320675, LOC103320679, LOC103320685, LOC103320701, LOC103320721, LOC103320722, LOC103320726,
LOC103320729, LOC103320745, LOC103320755, LOC103320756, LOC103320759, LOC103320767, LOC103320774, LOC103320776, LOC103320783, LOC103320808, LOC103320809, LOC103320817, LOC103320834, LOC103320842, LOC103320848, LOC103320850, LOC103320853, LOC103320854, LOC103320860, LOC103320873, LOC103320882, LOC103320884, LOC103320885, LOC103320886, LOC103320907,
LOC103320913, LOC103320914, LOC103320924, LOC103320929, LOC103320930, LOC103320932, LOC103320948, LOC103320951, LOC103320959, LOC103320960, LOC103320973, LOC103320974, LOC103320980, LOC103320983, LOC103320987, LOC103320991, LOC103320994, LOC103320995, LOC103321012, LOC103321013, LOC103321015, LOC103321020, LOC103321028, LOC103321039, LOC103321040,
LOC103321050, LOC103321051, LOC103321078, LOC103321079, LOC103321088, LOC103321091, LOC103321095, LOC103321096, LOC103321098, LOC103321128, LOC103321131, LOC103321137, LOC103321147, LOC103321148, LOC103321156, LOC103321162, LOC103321171, LOC103321172, LOC103321176, LOC103321178, LOC103321179, LOC103321180, LOC103321186, LOC103321202, LOC103321210,
LOC103321221, LOC103321227, LOC103321233, LOC103321242, LOC103321244, LOC103321250, LOC103321253, LOC103321254, LOC103321256, LOC103321258, LOC103321263, LOC103321265, LOC103321268, LOC103321284, LOC103321290, LOC103321297, LOC103321302, LOC103321310, LOC103321313, LOC103321327, LOC103321329, LOC103321333, LOC103321334, LOC103321356, LOC103321360,
LOC103321389, LOC103321417, LOC103321425, LOC103321431, LOC103321439, LOC103321448, LOC103321449, LOC103321451, LOC103321454, LOC103321464, LOC103321492, LOC103321497, LOC103321504, LOC103321511, LOC103321515, LOC103321516, LOC103321518, LOC103321531, LOC103321538, LOC103321556, LOC103321561, LOC103321562, LOC103321563, LOC103321568, LOC103321583,
LOC103321595, LOC103321597, LOC103321615, LOC103321616, LOC103321628, LOC103321631, LOC103321661, LOC103321680, LOC103321683, LOC103321686, LOC103321697, LOC103321714, LOC103321715, LOC103321729, LOC103321743, LOC103321751, LOC103321752, LOC103321759, LOC103321794, LOC103321799, LOC103321802, LOC103321809, LOC103321810, LOC103321811, LOC103321816,
LOC103321820, LOC103321831, LOC103321834, LOC103321836, LOC103321841, LOC103321842, LOC103321847, LOC103321849, LOC103321850, LOC103321857, LOC103321897, LOC103321899, LOC103321900, LOC103321907, LOC103321908, LOC103321940, LOC103321958, LOC103321961, LOC103321962, LOC103321963, LOC103321974, LOC103321980, LOC103321985, LOC103322013, LOC103322024,
LOC103322034, LOC103322051, LOC103322054, LOC103322069, LOC103322081, LOC103322092, LOC103322094, LOC103322095, LOC103322097, LOC103322102, LOC103322105, LOC103322109, LOC103322116, LOC103322122, LOC103322140, LOC103322151, LOC103322159, LOC103322178, LOC103322182, LOC103322192, LOC103322193, LOC103322200, LOC103322202, LOC103322204, LOC103322207,
LOC103322209, LOC103322231, LOC103322235, LOC103322236, LOC103322240, LOC103322254, LOC103322263, LOC103322291, LOC103322292, LOC103322303, LOC103322354, LOC103322356, LOC103322357, LOC103322364, LOC103322365, LOC103322369, LOC103322381, LOC103322397, LOC103322398, LOC103322404, LOC103322415, LOC103322443, LOC103322462, LOC103322471, LOC103322474,
LOC103322476, LOC103322483, LOC103322485, LOC103322501, LOC103322511, LOC103322513, LOC103322517, LOC103322538, LOC103322539, LOC103322570, LOC103322594, LOC103322621, LOC103322624, LOC103322628, LOC103322636, LOC103322638, LOC103322642, LOC103322669, LOC103322684, LOC103322734, LOC103322761, LOC103322763, LOC103322789, LOC103322793, LOC103322795,
LOC103322806, LOC103322841, LOC103322847, LOC103322875, LOC103322877, LOC103322878, LOC103322898, LOC103322910, LOC103322911, LOC103322912, LOC103322914, LOC103322917, LOC103322922, LOC103322929, LOC103322930, LOC103322946, LOC103322951, LOC103322952, LOC103322959, LOC103322969, LOC103322975, LOC103322980, LOC103322987, LOC103322993, LOC103323001,
LOC103323008, LOC103323032, LOC103323033, LOC103323035, LOC103323036, LOC103323037, LOC103323062, LOC103323064, LOC103323074, LOC103323076, LOC103323079, LOC103323083, LOC103323101, LOC103323105, LOC103323107, LOC103323109, LOC103323115, LOC103323118, LOC103323119, LOC103323121, LOC103323128, LOC103323132, LOC103323133, LOC103323142, LOC103323161,
LOC103323169, LOC103323186, LOC103323191, LOC103323193, LOC103323201, LOC103323215, LOC103323224, LOC103323227, LOC103323245, LOC103323255, LOC103323264, LOC103323266, LOC103323274, LOC103323278, LOC103323287, LOC103323306, LOC103323308, LOC103323330, LOC103323332, LOC103323345, LOC103323349, LOC103323363, LOC103323373, LOC103323375, LOC103323381,
LOC103323384, LOC103323390, LOC103323393, LOC103323395, LOC103323409, LOC103323428, LOC103323437, LOC103323442, LOC103323454, LOC103323477, LOC103323479, LOC103323490, LOC103323496, LOC103323498, LOC103323529, LOC103323559, LOC103323569, LOC103323572, LOC103323579, LOC103323597, LOC103323598, LOC103323599, LOC103323600, LOC103323601, LOC103323622,
LOC103323623, LOC103323630, LOC103323634, LOC103323648, LOC103323654, LOC103323657, LOC103323661, LOC103323666, LOC103323671, LOC103323686, LOC103323708, LOC103323714, LOC103323715, LOC103323718, LOC103323722, LOC103323728, LOC103323735, LOC103323739, LOC103323742, LOC103323743, LOC103323764, LOC103323769, LOC103323805, LOC103323806, LOC103323817,
LOC103323830, LOC103323865, LOC103323892, LOC103323904, LOC103323909, LOC103323915, LOC103323932, LOC103323938, LOC103323942, LOC103323950, LOC103323956, LOC103323960, LOC103323962, LOC103323967, LOC103323970, LOC103323973, LOC103323982, LOC103323992, LOC103323994, LOC103323996, LOC103323997, LOC103324008, LOC103324011, LOC103324012, LOC103324020,
LOC103324027, LOC103324030, LOC103324050, LOC103324061, LOC103324064, LOC103324068, LOC103324076, LOC103324085, LOC103324125, LOC103324129, LOC103324130, LOC103324134, LOC103324136, LOC103324154, LOC103324155, LOC103324163, LOC103324166, LOC103324180, LOC103324195, LOC103324196, LOC103324209, LOC103324215, LOC103324217, LOC103324218, LOC103324223,
LOC103324231, LOC103324234, LOC103324246, LOC103324264, LOC103324268, LOC103324286, LOC103324288, LOC103324303, LOC103324308, LOC103324311, LOC103324313, LOC103324327, LOC103324329, LOC103324331, LOC103324352, LOC103324356, LOC103324365, LOC103324374, LOC103324389, LOC103324396, LOC103324400, LOC103324403, LOC103324417, LOC103324418, LOC103324462,
LOC103324475, LOC103324503, LOC103324540, LOC103324571, LOC103324584, LOC103324598, LOC103324603, LOC103324614, LOC103324618, LOC103324625, LOC103324628, LOC103324630, LOC103324636, LOC103324642, LOC103324651, LOC103324655, LOC103324660, LOC103324668, LOC103324689, LOC103324691, LOC103324692, LOC103324705, LOC103324717, LOC103324719, LOC103324732,
LOC103324734, LOC103324736, LOC103324754, LOC103324779, LOC103324781, LOC103324785, LOC103324796, LOC103324802, LOC103324817, LOC103324823, LOC103324825, LOC103324829, LOC103324848, LOC103324873, LOC103324880, LOC103324888, LOC103324889, LOC103324892, LOC103324898, LOC103324900, LOC103324906, LOC103324921, LOC103324943, LOC103324948, LOC103324952,
LOC103324955, LOC103324956, LOC103324963, LOC103324970, LOC103324971, LOC103324976, LOC103324986, LOC103324991, LOC103324998, LOC103325014, LOC103325015, LOC103325022, LOC103325025, LOC103325027, LOC103325028, LOC103325029, LOC103325030, LOC103325049, LOC103325054, LOC103325066, LOC103325067, LOC103325103, LOC103325123, LOC103325128, LOC103325131,
LOC103325135, LOC103325144, LOC103325154, LOC103325166, LOC103325177, LOC103325182, LOC103325202, LOC103325222, LOC103325229, LOC103325235, LOC103325243, LOC103325244, LOC103325252, LOC103325260, LOC103325286, LOC103325298, LOC103325303, LOC103325306, LOC103325308, LOC103325315, LOC103325344, LOC103325402, LOC103325413, LOC103325414, LOC103325415,
LOC103325425, LOC103325428, LOC103325430, LOC103325434, LOC103325439, LOC103325446, LOC103325450, LOC103325452, LOC103325453, LOC103325470, LOC103325485, LOC103325486, LOC103325489, LOC103325490, LOC103325506, LOC103325516, LOC103325522, LOC103325529, LOC103325530, LOC103325538, LOC103325541, LOC103325545, LOC103325553, LOC103325554, LOC103325564,
LOC103325566, LOC103325571, LOC103325574, LOC103325579, LOC103325587, LOC103325588, LOC103325590, LOC103325670, LOC103325681, LOC103325709, LOC103325710, LOC103325720, LOC103325724, LOC103325726, LOC103325730, LOC103325739, LOC103325740, LOC103325778, LOC103325787, LOC103325799, LOC103325816, LOC103325824, LOC103325832, LOC103325833, LOC103325851,
LOC103325860, LOC103325891, LOC103325900, LOC103325903, LOC103325905, LOC103325909, LOC103325915, LOC103325922, LOC103325929, LOC103325932, LOC103325934, LOC103325944, LOC103325946, LOC103325960, LOC103325969, LOC103326002, LOC103326012, LOC103326013, LOC103326018, LOC103326020, LOC103326030, LOC103326032, LOC103326041, LOC103326048, LOC103326060,
LOC103326065, LOC103326075, LOC103326079, LOC103326108, LOC103326117, LOC103326131, LOC103326136, LOC103326151, LOC103326159, LOC103326179, LOC103326188, LOC103326189, LOC103326192, LOC103326197, LOC103326220, LOC103326222, LOC103326259, LOC103326281, LOC103326292, LOC103326309, LOC103326313, LOC103326317, LOC103326318, LOC103326330, LOC103326347,
LOC103326356, LOC103326377, LOC103326389, LOC103326393, LOC103326399, LOC103326413, LOC103326439, LOC103326446, LOC103326453, LOC103326458, LOC103326461, LOC103326513, LOC103326545, LOC103326552, LOC103326553, LOC103326586, LOC103326598, LOC103326608, LOC103326609, LOC103326628, LOC103326637, LOC103326661, LOC103326662, LOC103326682, LOC103326702,
LOC103326707, LOC103326713, LOC103326724, LOC103326731, LOC103326734, LOC103326737, LOC103326739, LOC103326741, LOC103326743, LOC103326744, LOC103326746, LOC103326754, LOC103326757, LOC103326786, LOC103326801, LOC103326812, LOC103326813, LOC103326830, LOC103326842, LOC103326849, LOC103326850, LOC103326865, LOC103326873, LOC103326879, LOC103326903,
LOC103326909, LOC103326927, LOC103326933, LOC103326937, LOC103326938, LOC103326941, LOC103326943, LOC103326956, LOC103326965, LOC103326983, LOC103327024, LOC103327028, LOC103327037, LOC103327058, LOC103327076, LOC103327077, LOC103327087, LOC103327088, LOC103327113, LOC103327145, LOC103327150, LOC103327153, LOC103327161, LOC103327168, LOC103327169,
LOC103327170, LOC103327188, LOC103327189, LOC103327194, LOC103327198, LOC103327207, LOC103327213, LOC103327236, LOC103327240, LOC103327241, LOC103327253, LOC103327263, LOC103327268, LOC103327275, LOC103327285, LOC103327290, LOC103327292, LOC103327298, LOC103327303, LOC103327318, LOC103327327, LOC103327349, LOC103327351, LOC103327356, LOC103327363,
LOC103327366, LOC103327367, LOC103327387, LOC103327402, LOC103327412, LOC103327415, LOC103327417, LOC103327419, LOC103327424, LOC103327427, LOC103327430, LOC103327440, LOC103327459, LOC103327460, LOC103327461, LOC103327463, LOC103327468, LOC103327499, LOC103327542, LOC103327549, LOC103327575, LOC103327580, LOC103327590, LOC103327591, LOC103327610,
LOC103327611, LOC103327621, LOC103327622, LOC103327626, LOC103327641, LOC103327642, LOC103327650, LOC103327651, LOC103327655, LOC103327657, LOC103327659, LOC103327660, LOC103327669, LOC103327675, LOC103327677, LOC103327688, LOC103327692, LOC103327693, LOC103327698, LOC103327708, LOC103327717, LOC103327719, LOC103327720, LOC103327729, LOC103327732,
LOC103327750, LOC103327782, LOC103327783, LOC103327791, LOC103327798, LOC103327811, LOC103327826, LOC103327830, LOC103327833, LOC103327835, LOC103327847, LOC103327862, LOC103327866, LOC103327873, LOC103327888, LOC103327896, LOC103327897, LOC103327907, LOC103327912, LOC103327921, LOC103327924, LOC103327928, LOC103327939, LOC103327945, LOC103327947,
LOC103327957, LOC103327958, LOC103327982, LOC103327996, LOC103328002, LOC103328017, LOC103328043, LOC103328062, LOC103328085, LOC103328086, LOC103328096, LOC103328127, LOC103328129, LOC103328130, LOC103328136, LOC103328149, LOC103328161, LOC103328164, LOC103328165, LOC103328179, LOC103328184, LOC103328193, LOC103328202, LOC103328207, LOC103328211,
LOC103328227, LOC103328233, LOC103328239, LOC103328243, LOC103328245, LOC103328248, LOC103328253, LOC103328254, LOC103328264, LOC103328285, LOC103328301, LOC103328305, LOC103328312, LOC103328319, LOC103328336, LOC103328342, LOC103328372, LOC103328381, LOC103328383, LOC103328405, LOC103328407, LOC103328418, LOC103328429, LOC103328451, LOC103328495,
LOC103328501, LOC103328503, LOC103328534, LOC103328535, LOC103328536, LOC103328539, LOC103328564, LOC103328583, LOC103328584, LOC103328587, LOC103328594, LOC103328606, LOC103328629, LOC103328640, LOC103328648, LOC103328649, LOC103328694, LOC103328701, LOC103328706, LOC103328714, LOC103328733, LOC103328754, LOC103328756, LOC103328758, LOC103328759,
LOC103328761, LOC103328779, LOC103328783, LOC103328785, LOC103328787, LOC103328789, LOC103328791, LOC103328793, LOC103328831, LOC103328861, LOC103328871, LOC103328873, LOC103328874, LOC103328876, LOC103328885, LOC103328886, LOC103328890, LOC103328914, LOC103328919, LOC103328932, LOC103328936, LOC103328944, LOC103328968, LOC103328981, LOC103328997,
LOC103329002, LOC103329004, LOC103329008, LOC103329015, LOC103329027, LOC103329029, LOC103329039, LOC103329045, LOC103329046, LOC103329064, LOC103329076, LOC103329103, LOC103329105, LOC103329115, LOC103329128, LOC103329148, LOC103329165, LOC103329181, LOC103329210, LOC103329222, LOC103329240, LOC103329253, LOC103329254, LOC103329258, LOC103329264

Regulon: LOC103331940 targets
